Organism: Rattus norvegicus (translated from human by orthology)
Modification: phosphorylation
Evidence: text mining, prediction, high-throughput screens or automatic expansion of pathway diagrams; not curated as such by hand; the effect may be indirect

Proteins and sites reported downstream:
- Cebpa: Ser21 [REACH; PMID 16446383]
- Chek1: Ser280 [REACH; PMID 23748345]
- Ctnnb1: Tyr654 [REACH, RLIMS-P, Sparser; PMID 22126602]

Upstream protein: Flt3